alpha-Linolenic acid metabolism - Sander lucioperca (pikeperch)
KEGG pathway sluc00592
Organism: Sander lucioperca (pikeperch) (Eukaryotes > Animals > Fishes > other Teleostei)
Projected from a reference pathway through KEGG orthologs, so not all of it need apply to this organism.
Class: Metabolism > Lipid metabolism

Reactions:
* OPC8-CoA => trans-2-Enoyl-OPC8-CoA. OPC8-CoA + FAD <=> trans-2-Enoyl-OPC8-CoA + FADH2 (R07888, EC 1.3.3.6). Catalysed by acyl-CoA oxidase: acox1 (116042638), 116043880, 116043891.
* 3-Oxo-OPC8-CoA => OPC6-CoA. OPC6-CoA + Acetyl-CoA <=> CoA + 3-Oxo-OPC8-CoA (R07891, EC 2.3.1.16). Catalysed by acetyl-CoA acyltransferase 1: acaa1 (116059790).
* OPC6-CoA => trans-2-Enoyl-OPC6-CoA. OPC6-CoA + FAD <=> trans-2-Enoyl-OPC6-CoA + FADH2 (R07892, EC 1.3.3.6). Catalysed by acyl-CoA oxidase: acox1, 116043880, 116043891.
* 3-Oxo-OPC6-CoA => OPC4-CoA. OPC4-CoA + Acetyl-CoA <=> CoA + 3-Oxo-OPC6-CoA (R07895, EC 2.3.1.16). Catalysed by acetyl-CoA acyltransferase 1: acaa1.
* OPC4-CoA => trans-2-Enoyl-OPC4-CoA. OPC4-CoA + FAD <=> trans-2-Enoyl-OPC4-CoA + FADH2 (R07896, EC 1.3.3.6). Catalysed by acyl-CoA oxidase: acox1, 116043880, 116043891.
* 3-Oxo-OPC4-CoA => (+)-7-Isojasmonic acid CoA. (+)-7-Isojasmonic acid CoA + Acetyl-CoA <=> CoA + 3-Oxo-OPC4-CoA (R07899, EC 2.3.1.16). Catalysed by acetyl-CoA acyltransferase 1: acaa1.
* (9Z,12Z,15Z)-Octadecatrienoic acid => Stearidonic acid. (9Z,12Z,15Z)-Octadecatrienoic acid + Reduced acceptor + Oxygen <=> Stearidonic acid + Acceptor + 2 H2O (R07861, EC 1.14.19.-). Catalysed by acyl-CoA 6-desaturase (Delta-6 desaturase): fads2 (116038811), 116038812.
* Phosphatidylcholine => (9Z,12Z,15Z)-Octadecatrienoic acid. Phosphatidylcholine + H2O <=> 1-Acyl-sn-glycero-3-phosphocholine + (9Z,12Z,15Z)-Octadecatrienoic acid (R07859, EC 3.1.1.4). Catalysed by secretory phospholipase A2: pla2g12a (116034198), 116039548, 116045119, 116045120, proca1 (116048457), 116050605, pla2g1b (116050606), pla2g3 (116051028), pla2g12b (116051850), 116054373, pla2g10 (116059752); phospholipase B1, membrane-associated: plb1 (116057332), 116066379, 116066380; cytosolic phospholipase A2: 116050364, pla2g4ab (116060358), 116063386, 116063397; calcium-independent phospholipase A2: pla2g6 (116042770); HRAS-like suppressor 3: 116036782, 116036783, 116036808, 116036830, 116052377, plaat1l (118494466).
* Phosphatidylcholine => (9Z,12Z,15Z)-Octadecatrienoic acid. Phosphatidylcholine + H2O <=> 2-Acyl-sn-glycero-3-phosphocholine + (9Z,12Z,15Z)-Octadecatrienoic acid (R07860, EC 3.1.1.32). Catalysed by HRAS-like suppressor 3: 116036782, 116036783, 116036808, 116036830, 116052377, plaat1l.
